Organism: Hymenobacter rubripertinctus. Proteins placed by automatic annotation (unreviewed entries).

Sub-pathway: hydrogen sulfide from sulfite (NADPH route)
Step 1 of 1: assimilatory sulfite reductase (NADPH) (EC 1.8.1.2). Genes: cysI (D0T11_12655, A0A418QVU8)
  hydrogen sulfide + 3 NADP(+) + 3 H2O = sulfite + 3 NADPH + 4 H(+) [RHEA:13801]

Pathway: hydrogen sulfide biosynthesis (sulfur metabolism) in Hymenobacter rubripertinctus.
